7,8-dihydroneopterin triphosphate biosynthesis in Limnochorda pilosa

Class: Cofactor biosynthesis. Proteins placed by automatic annotation (unreviewed entries).

Sub-pathway: 7,8-dihydroneopterin triphosphate from GTP
Step 1 of 1: GTP cyclohydrolase I (EC 3.5.4.16). Genes: folE (LIP_0133, A0A0K2SFX3)
  GTP + H2O = 7,8-dihydroneopterin 3'-triphosphate + formate + H(+) [RHEA:17473]
